Organism: Phyllostachys edulis
Source: MosobambooCyc enzyme list, placed on PMN pathways by enzyme name (computationally predicted pathway/genome database)

Steps:
1. 4-coumarate + coenzyme A + ATP => (E)-4-coumaroyl-CoA + AMP + diphosphate (EC 6.2.1.12)
   enzyme: 4-coumarate--CoA ligase, encoded by PH02Gene03593, PH02Gene20522, PH02Gene34989, PH02Gene03793, PH02Gene04832, PH02Gene10905, PH02Gene09288, PH02Gene30316, PH02Gene26838, PH02Gene00842, PH02Gene45565, PH02Gene22533, PH02Gene24626, PH02Gene31552, PH02Gene42739, PH02Gene22501, PH02Gene41322
2. (E)-4-coumaroyl-CoA + 2-oxoglutarate + dioxygen => 2,4-dihydroxycinnamoyl-CoA + succinate + CO2 (EC 1.14.11)
   no enzyme is linked to this step in the database
3. 2,4-dihydroxycinnamoyl-CoA => umbelliferone + coenzyme A (spontaneous)

Genes (17): PH02Gene03593, PH02Gene20522, PH02Gene34989, PH02Gene03793, PH02Gene04832, PH02Gene10905, PH02Gene09288, PH02Gene30316, PH02Gene26838, PH02Gene00842, PH02Gene45565, PH02Gene22533, PH02Gene24626, PH02Gene31552, PH02Gene42739, PH02Gene22501, PH02Gene41322

This is the pathway umbelliferone biosynthesis

Identifier: PWY-6982
Pathway class: Coumarins Biosynthesis
Linked pathways: 4-coumarate -> phenylpropanoid biosynthesis, initial reactions
Evidence in the reference record: computational

Summary (from the reference record of this pathway):
Umbelliferone is a coumarin found in all higher plants and an important intermediate in the synthesis of more complex derivatives, such as poly-hydroxylated/methoxylated/prenylated coumarins, furanocoumarins and pyranocoumarins. Early tracer experiments performed with Anthoxanthum nitens (vanilla grass) and Melilotus officinalis [PMID 13805037] and with Lavandula angustifolia (lavender) [PMID 13873722] showed that cinnamate is incorporated into coumarin and 7-hydroxycoumarins and that para-hydroxylation was a prerequisite for ortho-hydroxylation. These observations lead to proposing that umbelliferone is formed after the ortho-hydroxylation of 4-coumarate that leads to synthesis of 2,4-dihydroxycinnamate, and that the latter is subsequently transformed into umbelliferone by the spontaneous closure of the lactone ring, which occurs under acidic or neutral conditions (reviewed in ). 4-coumaroyl 2'-hydroxylase, a 2-oxoglutarate-dependent dioxygenase enzyme that catalyzes this hydroxylation, was identified much later from the common rue, Ruta graveolens [PMID 22168819]. The purified enzyme could not accept 4-coumarate, but catalyzed the hydroxylation of the activated form 4-coumaroyl-CoA, producing 2,4-dihydroxycinnamate which undergoes spontaneous lactonization to form umbelliferone. The same enzyme can also hydroxylate 6'-hydroxyferuloyl-CoA, forming 6'-hydroxyferuloyl-CoA that lactonizes spontaneously to form scopoletin [PMID 22168819] (see scopoletin biosynthesis). and
